A KEGG organism pathway
Organism: Corynebacterium casei (Prokaryotes > Bacteria > Actinomycetota > Corynebacterium)
Derived from the reference map by orthology, which does not show that the pathway is active here.

Reactions:
3-Cresol => 2,3-Dihydroxytoluene. 3-Cresol + Oxygen + NADPH + H+ <=> 2,3-Dihydroxytoluene + NADP+ + H2O (R03566, EC 1.14.13.7). Catalysed by phenol 2-monooxygenase (NADPH): CCASEI_13880.
2-Chloro-5-methylmaleylacetate => 5-Methylmaleylacetate. 2-Chloro-5-methylmaleylacetate + NADH + H+ <=> 5-Methylmaleylacetate + NAD+ + Hydrochloric acid (R09223, EC 1.3.1.32). Catalysed by maleylacetate reductase: CCASEI_13840.
5-Methylmaleylacetate => 2-Methyl-3-oxoadipate. 5-Methylmaleylacetate + NADH + H+ <=> 2-Methyl-3-oxoadipate + NAD+ (R09224, EC 1.3.1.32). Catalysed by maleylacetate reductase: CCASEI_13840.

Compounds on the reference map, across all species:
Succinyl-CoA; 4-Hydroxybenzoate; Benzoate; 3,4-Dihydroxybenzoate; Benzaldehyde; Benzoyl-CoA; Benzyl alcohol; 3-Hydroxybenzoate; 4-Hydroxybenzaldehyde; Toluene; 3-Cresol; 4-Cresol; o-Cresol; 4-Sulfobenzoate; 2,3-Dihydroxytoluene; 3-Hydroxybenzaldehyde; 3-Hydroxybenzyl alcohol; 3-Methyl-cis,cis-hexadienedioate; 3-Methylmuconolactone; 4-Methylmuconolactone; Toluene-cis-dihydrodiol; Toluene-4-sulfonate; 4-Sulfobenzyl alcohol; 4-Sulfobenzaldehyde; 4-Methylcatechol; Benzylsuccinate; Benzylsuccinyl-CoA; E-Phenylitaconyl-CoA; (2S)-[(R)-Hydroxy(phenyl)methyl]succinyl-CoA; (S)-2-Benzoylsuccinyl-CoA; 2,4-Dimethylphenol; 2,4-Dichlorotoluene; 4,6-Dichloro-3-methyl-cis-1,2-dihydroxycyclohexa-3,5-diene; 4,6-Dichloro-3-methylcatechol; 3,5-Dichloro-2-methylmuconate; 2-Chloro-5-methyl-cis-dienelactone; 2-Chloro-5-methylmaleylacetate; 5-Methylmaleylacetate; 2-Methyl-3-oxoadipate; 3,5-Dichloro-2-methylmuconolactone; 3-Chloro-2-methyldienelactone; 3-Chloro-2-methylmaleylacetate; 4-Methyl-3-oxoadipate-enol-lactone; 4-Methyl-3-oxoadipate; 4-Hydroxy-3-methylbenzaldehyde; 4-Hydroxy-3-methylbenzoate; 4-Hydroxyisophthalate

Name of this pathway: Toluene degradation - Corynebacterium casei
KEGG pathway ccg00623
Class: Metabolism > Xenobiotics biodegradation and metabolism

Related pathways:
Benzoate degradation
